Organism: Mus musculus (translated from human by orthology)
Evidence: text mining, prediction, high-throughput screens or automatic expansion of pathway diagrams; not curated as such by hand

Text-mined or predicted regulation:
1. Pitx3 (Pituitary homeobox 3) induces transcription of [this gene product] [ExTRI; PMID 21698120]
2. Transcription factors without a cited paper, each regulates transcription of [this gene product]: Arid2 [ARACNe-GTEx, ReMap, DoRothEA confidence C]; Cebpa, Ctcf, Egr1, Esr1, Ets1, Foxa1, Gata3, Spi1, Tfap2c, Vdr [PAZAR, DoRothEA confidence D]; E2f1 [PAZAR, ReMap, DoRothEA confidence B]; Ep300, Hnf4a, Usf1 [ENCODE-distal]; Etv1, Glyr1, Hmbox1, Hmgn3, Kmt2a, Mxi1, Nfe2l1, Nfe2l2, Pax6, Tbp [ReMap, DoRothEA confidence D]; Fos, Gata2 [ENCODE-proximal, PAZAR, DoRothEA confidence D]; Jun [ENCODE-proximal]; Sp3 [ARACNe-GTEx, RegNetwork, TRED, DoRothEA confidence D]; Stat1 [ARACNe-GTEx, PAZAR, DoRothEA confidence D]

Target: Tnpo1
Identifier: Q8BFY9
Protein name: Transportin-1